Organism: Aquilegia coerulea
Source: AcoeruleaCyc enzyme list, placed on PMN pathways by enzyme name (computationally predicted pathway/genome database)

Reaction steps:
1. urate + dioxygen + H2O => (S)-5-hydroxyisourate + hydrogen peroxide (EC 1.7.3.3)
   enzyme: urate hydroxylase, encoded by Aqcoe1G080400
2. (S)-5-hydroxyisourate + H2O => (S)-2-oxo-4-hydroxy-4-carboxy-5-ureidoimidazoline + H+ (EC 3.5.2.17)
   enzyme: 5-hydroxyisourate hydrolase, encoded by Aqcoe6G184800, Aqcoe3G229400, Aqcoe3G227600, Aqcoe1G049700
3. H+ + (S)-2-oxo-4-hydroxy-4-carboxy-5-ureidoimidazoline => (S)-(+)-allantoin + CO2 (EC 4.1.1.97)
   enzyme: 5-hydroxy-2-oxo-4-ureido-2,5-dihydro-1H imidazole-5-carboxylate decarboxylase, encoded by Aqcoe3G229400, Aqcoe3G227600, Aqcoe1G049700

Genes (5): Aqcoe1G080400, Aqcoe6G184800, Aqcoe3G229400, Aqcoe3G227600, Aqcoe1G049700

Pathway name: urate conversion to allantoin I

Identifier: PWY-5691
Pathway class: Urate Degradation
Linked pathways: (S)-(+)-allantoin -> Allantoin Degradation
Evidence in the reference record: computational, experimental
References: PMID 1998721

Summary (from the reference record of this pathway):
The purine degradation pathway plays an important role in nitrogen metabolism in most organisms. The final product of de novo purine biosynthesis, IMP, is degraded through sequential enzymatic steps into urate, which contains a high level of nitrogen [PMID 11891236] (see purine nucleotides degradation I (plants)). In most organisms, including some bacteria, plants, and certain animals, urate is metabolized via a common pathway, producing the stereospecific form (S)-(+)-allantoin as the final product [PMID 16317038]. Some organisms that are not able to degrade urate include humans, apes, birds and reptiles [PMID 16462750]. It has previously been thought that allantoin is formed from urate in a single step, catalyzed by sepiapterin reductase. However, it is now established that the process involves three different enzymes [PMID 16462750]. In the first step of the pathway factor-independent urate hydroxylase catalyzes the conversion of urate to 5-hydroxyisourate. 5-hydroxyisourate is relatively unstable, and indeed decomposes in vitro to yield allantoin. However, this spontaneous reaction is unlikely to be physiologically relevant, because spontaneous decomposition yields racemic allantoin, while organisms contain mostly the (S)-(+)-allantoin enantiomer. An enzyme that catalyzes the hydrolysis of the N1-C6 bond of 5-hydroxyisourate, forming 2-oxo-4-hydroxy-4-carboxy-5-ureidoimidazoline, has been discovered and isolated from Glycine max [PMID 10567345]. An enzyme that catalyzes the decarboxylation of 2-oxo-4-hydroxy-4-carboxy-5-ureidoimidazoline to (S)-(+)-allantoin was first discovered in mouse [PMID 16462750] and later purified from Arabidopsis thaliana col[PMID 20167108, 20511299] and Bacillus subtilis [PMID 17567580]. This pathway is part of various metaboilc processes, including both degradative pathways, such as the degradation of purines to glyoxylate and urea or ammonia, and biosynthetic pathways, such as the plant biosynthesis of ureides, which is part of the mechanism used by tropical legumes to trasport the nitrogen fixed by their bacterial symbionts in the root nodules to the rest of the plant (see ureide biosynthesis).
